AGORA2 Beduini massiliensis DSM 100188: tRNA Charging
Organism: Beduini massiliensis DSM 100188
3 reactions and 4 genes.

1. Prolyl-tRNA synthetase, EC 6.1.1.15
   ATP + L-proline + tRNA(Pro) -> AMP + Diphosphate + L-Prolyl-tRNA(Pro)  (cytosol)
   Genes: BN1225_RS08185

2. glutamyl-tRNA reductase, EC 1.2.1.70
   L-Glutamyl-tRNA(Glu) + H+ + NADPH -> L-Glutamate 1-semialdehyde + NADP+ + tRNA (Glu)  (cytosol)
   Genes: BN1225_RS08305

3. Glutamyl-tRNA synthetase, EC 6.1.1.17
   ATP + L-glutamate + tRNA (Glu) -> AMP + L-Glutamyl-tRNA(Glu) + Diphosphate  (cytosol)
   Genes: (BN1225_RS09000 or BN1225_RS13255) or (BN1225_RS09000 or BN1225_RS13255)